A KEGG organism pathway
Organism: Polaribacter cellanae (Prokaryotes > Bacteria > Bacteroidota > Polaribacter)
Derived from the reference map by orthology, which does not show that the pathway is active here.
Only part of this genome's gene assignments is listed here.

Reaction sequence 1 (genes listed for only part of it)
1) L-Glutamate => N-Acetyl-L-glutamate. Reaction R00259.
2) N-Acetyl-L-glutamate => N-Acetyl-L-glutamate 5-phosphate. ATP + N-Acetyl-L-glutamate <=> ADP + N-Acetyl-L-glutamate 5-phosphate (R02649, EC 2.7.2.8). Catalysed by acetylglutamate kinase: argB (J3359_04375).
3) N-Acetyl-L-glutamate 5-phosphate => N-Acetyl-L-glutamate 5-semialdehyde. N-Acetyl-L-glutamate 5-semialdehyde + Orthophosphate + NADP+ <=> N-Acetyl-L-glutamate 5-phosphate + NADPH + H+ (R03443, EC 1.2.1.38). Catalysed by N-acetyl-gamma-glutamyl-phosphate reductase: J3359_04355.
4) N-Acetyl-L-glutamate 5-semialdehyde => N-Acetylornithine. N-Acetylornithine + 2-Oxoglutarate <=> N-Acetyl-L-glutamate 5-semialdehyde + L-Glutamate (R02283, EC 2.6.1.11). Catalysed by acetylornithine/N-succinyldiaminopimelate aminotransferase: J3359_02635, J3359_04365.
5) N-Acetylornithine + Carbamoyl phosphate => N-Acetyl-L-citrulline. Reaction R07245.
6) N-Acetyl-L-citrulline => L-Citrulline. N-Acetyl-L-citrulline + H2O <=> Acetate + L-Citrulline (R09107, EC 3.5.1.16). Catalysed by acetylornithine deacetylase: J3359_04380.
7) L-Citrulline + L-Aspartate => N-(L-Arginino)succinate. ATP + L-Citrulline + L-Aspartate <=> AMP + Diphosphate + N-(L-Arginino)succinate (R01954, EC 6.3.4.5). Catalysed by argininosuccinate synthase: J3359_04350.
8) N-(L-Arginino)succinate => L-Arginine + Fumarate. N-(L-Arginino)succinate <=> Fumarate + L-Arginine (R01086, EC 4.3.2.1). Catalysed by argininosuccinate lyase: argH (J3359_04385).

Reaction sequence 2 (genes listed for only part of it)
1) Ammonia => L-Glutamine. ATP + L-Glutamate + Ammonia <=> ADP + Orthophosphate + L-Glutamine (R00253, EC 6.3.1.2). Catalysed by glutamine synthetase: J3359_05650, J3359_05655.
2) L-Glutamine => Carbamoyl phosphate. 2 ATP + L-Glutamine + HCO3- + H2O <=> 2 ADP + Orthophosphate + L-Glutamate + Carbamoyl phosphate (R00575, EC 6.3.5.5). Catalysed by carbamoyl-phosphate synthase large subunit: carB (J3359_00975); carbamoyl-phosphate synthase small subunit: carA (J3359_06640).
3) Carbamoyl phosphate => L-Citrulline. Reaction R01398.
4) L-Citrulline => N-(L-Arginino)succinate. Reaction R01954 (J3359_04350), as in step 7 of reaction sequence 1.
5) N-(L-Arginino)succinate => L-Arginine. Reaction R01086 (argH), as in step 8 of reaction sequence 1.
6) L-Arginine => CO2 + Ammonia. Reaction R13308.

Further reactions
- N-Acetylornithine => L-Ornithine. N-Acetylornithine + H2O <=> Acetate + L-Ornithine (R00669, EC 3.5.1.16). Catalysed by acetylornithine deacetylase: J3359_04380.
- L-Glutamate <=> Ammonia. L-Glutamate + NADP+ + H2O <=> 2-Oxoglutarate + Ammonia + NADPH + H+ (R00248, EC 1.4.1.4). Catalysed by glutamate dehydrogenase (NADP+): gdhA (J3359_11145).
- L-Glutamine => Ammonia. L-Glutamine + H2O <=> L-Glutamate + Ammonia (R00256, EC 6.3.5.5). Catalysed by carbamoyl-phosphate synthase large subunit: carB; carbamoyl-phosphate synthase small subunit: carA.
- 2-Oxoglutarate => L-Glutamate. L-Aspartate + 2-Oxoglutarate <=> Oxaloacetate + L-Glutamate (R00355, EC 2.6.1.1). Catalysed by aspartate aminotransferase: J3359_01045, J3359_15255.

This pathway is Arginine biosynthesis - Polaribacter cellanae.
KEGG pathway pcea00220
Class: Metabolism > Amino acid metabolism
